One subsystem of Path2Models BMID000000141456, a genome-scale metabolic model of Aspergillus clavatus (strain ATCC 1007 / CBS 513.65 / DSM 816 / NCTC 3887 / NRRL 1): 6 reactions and 3 genes.
The model assigns no subsystems; reactions are grouped by the KEGG pathway of their KEGG reaction, so a group may be only a fragment of its pathway. Arrows are two-way because the pipeline did not curate directions.

reaction | equation | compartment | EC | gene rule | PMID
R07771 | AMP + a [lipoyl-carrier protein] N6-lipoyl-L-lysine <-> lipoyl-AMP(1-) + apoprotein | intracellular | 2.7.7.63 | ACLA_027600 | -
ATP:lipoate adenylyltransferase | H(+) + lipoate + ATP <-> diphosphate(3-) + lipoyl-AMP(1-) | intracellular | 2.7.7.63 | ACLA_027600 | -
lipoyl-[acp]:protein N6-lipoyltransferase | holo-[acyl-carrier protein] + a [lipoyl-carrier protein] N6-lipoyl-L-lysine <-> Lipoyl-[acp] + apoprotein | intracellular | 2.3.1.181 | ACLA_034640 | -
octanoyl-[acp]:sulfur sulfurtransferase | 2 5'-deoxyadenosine + 2 L-methionine zwitterion + Lipoyl-[acp] <-> 2 S-adenosyl-L-methionine + 2 a sulfur acceptor + octanoyl-[acyl-carrier protein] | intracellular | 2.8.1.8 | ACLA_034510 | -
protein N6-(octanoyl)lysine:sulfur sulfurtransferase | 2 5'-deoxyadenosine + 2 L-methionine zwitterion + a [lipoyl-carrier protein] N6-lipoyl-L-lysine <-> 2 S-adenosyl-L-methionine + Protein N6-(octanoyl)lysine + 2 a sulfur acceptor | intracellular | 2.8.1.8 | ACLA_034510 | -
octanoyl-[acp]:protein N6-octanoyltransferase | apoprotein + octanoyl-[acyl-carrier protein] <-> Protein N6-(octanoyl)lysine + holo-[acyl-carrier protein] | intracellular | 2.3.1.181 | ACLA_034640 | -

Genes: ACLA_034510, ACLA_034640, ACLA_027600

Subsystem: Lipoic acid metabolism